MapMan bin: Protein homeostasis > proteolysis > metallopeptidase activities > FtsH endopeptidase activities > FtsH mitochondrial protease complexes > FtsH3/10 matrix-AAA protease heterodimers > component prohibitin
Species: Oryza sativa Kitaake
Database: MapMan bin assignment (PLAZA 5.0)
Identifier: 19.4.5.8.1.2.2
Parent bin: Protein homeostasis > proteolysis > metallopeptidase activities > FtsH endopeptidase activities > FtsH mitochondrial protease complexes > FtsH3/10 matrix-AAA protease heterodimers

Genes assigned to this bin (2):
- OsKitaake02g221500
- OsKitaake04g157100
